A KEGG organism pathway
Organism: Pseudoalteromonas tetraodonis (Prokaryotes > Bacteria > other Gammaproteobacteria > Pseudoalteromonas)
The steps and any description are KEGG's general ones. This genome's genes are matched to them by orthology.

[Reactions]
Palmitoyl-CoA => Hexadecanoic acid. Palmitoyl-CoA + H2O <=> CoA + Hexadecanoic acid (R01274, EC 3.1.2.2, 3.1.2.20, 3.1.2.-). Catalysed by acyl-CoA thioesterase I: tesA (PTET_a1331); acyl-CoA thioesterase II: tesB (PTET_a0160).
Stearoyl-CoA => Oleoyl-CoA. Stearoyl-CoA + 2 Ferrocytochrome b5 + Oxygen + 2 H+ <=> Oleoyl-CoA + 2 Ferricytochrome b5 + 2 H2O (R02222, EC 1.14.19.1). Catalysed by stearoyl-CoA desaturase (Delta-9 desaturase): desC (PTET_a3372).
Links Stearoyl-CoA and Oleoyl-CoA. Stearoyl-CoA + NADPH + H+ + Oxygen <=> Oleoyl-CoA + NADP+ + 2 H2O (R12048, EC 1.14.19.-). Catalysed by NADPH-dependent stearoyl-CoA 9-desaturase: PTET_a1992.
Palmitoyl-CoA => Palmitoleoyl-CoA. Palmitoyl-CoA + 2 Ferrocytochrome b5 + Oxygen + 2 H+ <=> Palmitoleoyl-CoA + 2 Ferricytochrome b5 + 2 H2O (R12173, EC 1.14.19.1). Catalysed by stearoyl-CoA desaturase (Delta-9 desaturase): desC.

This pathway is Biosynthesis of unsaturated fatty acids - Pseudoalteromonas tetraodonis.
KEGG pathway ptd01040
Class: Metabolism > Lipid metabolism
